Streptococcus suis BM407

Carbohydrate-active enzymes of this genome, by CAZy family (locus or protein name [GenBank protein]).
Taxonomy ID: 568814
Lineage: cellular organisms; Bacteria; Bacillati; Bacillota; Bacilli; Lactobacillales; Streptococcaceae; Streptococcus; Streptococcus suis
Glycoside Hydrolases (GH) in 38 proteins; GlycosylTransferases (GT) in 27 proteins; Polysaccharide Lyases (PL) in 1 proteins; Carbohydrate Esterases (CE) in 2 proteins; Carbohydrate-Binding Modules (CBM) in 7 proteins

GH1 (5): SSUBM407_1931 [CAZ56787.1]; SSUBM407_0170 [CAZ55002.1]; SSUBM407_0518 (Lacg2) [CAZ55352.1]; SSUBM407_1385 [CAZ56242.1]; SSUBM407_0888 (Lacg1) [CAZ55738.1]
GH2 (1): SSUBM407_0780 (UidA) [CAZ55612.1]
GH3 (4): SSUBM407_0788 [CAZ55620.1]; SSUBM407_1994 [CAZ56851.1]; SSUBM407_0787 [CAZ55619.1]; SSUBM407_1992 [CAZ56849.1]
GH4 (1): SSUBM407_1932 [CAZ56788.1]
GH13 (3): SSUBM407_0207 (TreA) [CAZ55039.1]; SSUBM407_1446 (GtfA) [CAZ56303.1]; SSUBM407_1445 (DexB) [CAZ56302.1]
GH16+GH20 (1): SSUBM407_1236 [CAZ56094.1]
GH20 (1): SSUBM407_1781 (GcnA) [CAZ56637.1]
GH23 (2): SSUBM407_0485 [CAZ55319.1]; SSUBM407_1039 [CAZ55897.1]
GH25 (1): SSUBM407_0531 [CAZ55365.1]
GH32 (2): SSUBM407_0620 [CAZ55454.1]; SSUBM407_1692 (ScrB) [CAZ56548.1]
GH35 (1): SSUBM407_0390 [CAZ55222.1]
GH36 (2): SSUBM407_1450 (AgA) [CAZ56307.1]; SSUBM407_0162 [CAZ54994.1]
GH38 (1): SSUBM407_1783 [CAZ56639.1]
GH77 (2): SSUBM407_1979 (MalQ) [CAZ56836.1]; SSUBM407_0342 (MalM) [CAZ55174.1]
GH85+CBM32 (1): SSUBM407_1786 [CAZ56642.1]
GH88 (1): SSUBM407_0731 (UgL) [CAZ55564.1]
GH92 (1): SSUBM407_1785 [CAZ56641.1]
GH125 (1): SSUBM407_1784 [CAZ56640.1]
GH136 (1): SSUBM407_0194 [CAZ55026.1]
GH170 (1): SSUBM407_1930 [CAZ56786.1]
GH185 (1): SSUBM407_0193 [CAZ55025.1]
GT2 (9): SSUBM407_0676 [CAZ55510.1]; SSUBM407_0915 [CAZ55765.1]; SSUBM407_0673 [CAZ55507.1]; SSUBM407_0666 [CAZ55500.1]; SSUBM407_1755 [CAZ56611.1]; SSUBM407_1287 (Csp2K) [CAZ56145.1]; SSUBM407_1991 [CAZ56848.1]; SSUBM407_0297 (fragment) [CAZ55129.1]; SSUBM407_1288 (Cps2J) [CAZ56146.1]
GT4 (7): SSUBM407_1292 (Csp2G) [CAZ56149.1]; SSUBM407_0590 [CAZ55424.1]; SSUBM407_0665 [CAZ55499.1]; SSUBM407_0589 [CAZ55423.1]; SSUBM407_1293 (Cps2F) [CAZ56150.1]; SSUBM407_0674 [CAZ55508.1]; SSUBM407_0675 [CAZ55509.1]
GT5 (1): SSUBM407_0906 (GlgA) [CAZ55756.1]
GT8 (1): SSUBM407_0672 [CAZ55506.1]
GT28 (1): SSUBM407_0418 (MurG) [CAZ55250.1]
GT35 (2): SSUBM407_1342 (GlgP) [CAZ56199.1]; SSUBM407_0343 (GlgP) [CAZ55175.1]
GT51 (3): SSUBM407_1847 (Pbp2A) [CAZ56703.1]; SSUBM407_0359 (Pbp1A) [CAZ55191.1]; SSUBM407_0116 (Pbp1B) [CAZ54948.1]
GT119 (2): SSUBM407_0534 (FtsW) [CAZ55368.1]; SSUBM407_1406 [CAZ56263.1]
GTnc (1): SSUBM407_0678 [CAZ55512.1]
PL12 (1): SSUBM407_0738 [CAZ55570.1]
CE4 (1): SSUBM407_1524 (PgdA) [CAZ56381.1]
CE9 (1): SSUBM407_0693 [CAZ55527.1]
CBM41+CBM41+GH13+CBM41+CBM41+CBM48+GH13 (1): SSUBM407_1919 [CAZ56775.1]
CBM48+GH13 (1): SSUBM407_0905 (GlgB) [CAZ55755.1]
CBM50 (1): SSUBM407_2015 [CAZ56872.1]
CBM68+CBM48+GH13 (1): SSUBM407_1985 [CAZ56842.1]